Gut microbiome atlas model msp_0424: D-Glutamine and D-glutamate metabolism
Organism: unclassified Christensenellaceae-Catabacteriaceae (metagenomic species pangenome msp_0424)
3 reactions.
The model file names no subsystems; reactions are grouped by the subsystem or pathway that their identifiers have in BiGG, VMH, KEGG or MetaCyc, so a group may be only a fragment of its pathway.

reaction | equation | compartment | EC | gene rule | PMID
L-Glutamate racemase | L-Glutamate <-> D-Glutamate | cytosol | 5.1.1.3 | - | -
UDP-N-acetylmuramoyl-L-alanine:D-glutamate ligase(ADP-forming) | ATP + D-Glutamate + UDP-N-acetylmuramoyl-L-alanine -> ADP + Phosphate + H+ + UDP-N-acetylmuramoyl-L-alanyl-D-glutamate | cytosol | 6.3.2.9 | - | -
UDP-N-acetylmuramate:L-alanine ligase (ADP-forming) | ATP + L-Alanine + UDP-MurNAc -> ADP + Phosphate + H+ + UDP-N-acetylmuramoyl-L-alanine | cytosol | 6.3.2.8 | - | -